Organism: Triticum urartu
Source: WheataCyc enzyme list, placed on PMN pathways by enzyme name (computationally predicted pathway/genome database)

Reactions in order:
1. D-glucopyranose + ATP => D-glucopyranose 6-phosphate + ADP + H+ (EC 2.7.1.1, 2.7.1.2)
   enzyme: hexokinase, encoded by TuG1812G0100003977.01, TuG1812G0100004112.01, TuG1812G0300001211.01, TuG1812G0200000083.01, TuG1812G0300005269.01, TuG1812G0300003228.01, TuG1812G0300003320.01, TuG1812G0300003325.01, TuG1812G0100001535.01, TuG1812G0100002726.01
2. α-D-glucose 6-phosphate <=> β-D-fructofuranose 6-phosphate (EC 5.3.1.9)
   enzyme: glucose-6-phosphate isomerase, encoded by TuG1812G0100000577.01, TuG1812G0500002773.01
3. L-glutamine + β-D-fructofuranose 6-phosphate <=> L-glutamate + D-glucosamine 6-phosphate (EC 2.6.1.16)
   no enzyme is linked to this step in the database
4. D-glucosamine 6-phosphate + acetyl-CoA => N-acetyl-D-glucosamine 6-phosphate + H+ + coenzyme A (EC 2.3.1.4)
   enzyme: glucosamine-6-phosphate acetyltransferase, encoded by TuG1812G0600003100.01
5. N-acetyl-D-glucosamine 6-phosphate => N-acetyl-α-D-glucosamine 1-phosphate (EC 5.4.2.3)
   enzyme: phosphoacetylglucosamine mutase, encoded by TuG1812G0700002077.01
6. UTP + N-acetyl-α-D-glucosamine 1-phosphate + H+ => UDP-N-acetyl-α-D-glucosamine + diphosphate (EC 2.7.7.23)
   enzyme: N-acetylglucosamine-1-phosphate uridyltransferase, encoded by TuG1812G0200004750.01

Genes (15): TuG1812G0100003977.01, TuG1812G0100004112.01, TuG1812G0300001211.01, TuG1812G0200000083.01, TuG1812G0300005269.01, TuG1812G0300003228.01, TuG1812G0300003320.01, TuG1812G0300003325.01, TuG1812G0100001535.01, TuG1812G0100002726.01, TuG1812G0100000577.01, TuG1812G0500002773.01, TuG1812G0600003100.01, TuG1812G0700002077.01, TuG1812G0200004750.01

Pathway name: UDP-N-acetyl-D-glucosamine biosynthesis II

Identifier: UDPNACETYLGALSYN-PWY
Synonyms: UDP-N-acetylgalactosamine biosynthesis; hexosamine biosynthetic pathway
Pathway class: UDP-N-acetyl-D-glucosamine Biosynthesis
Evidence in the reference record: computational

Summary (from the reference record of this pathway):
General Information: UDP-N-acetyl-α-D-glucosamine (UDP-GlcNAc) plays an important role in protein and lipid glycosylation in eukaryotes. The glycans on cell surface glycoproteins are instrumental for cell-cell or cell-matrix interactions, although their exact function is poorly understood [PMID 8278542]. Asn (N)-linked glycans (N-glycans) are components of most membrane-associated and secreted proteins in eukaryotic cells. N-glycans are assembled by the initial step of the transfer of a synthesized dolichol-linked oligosaccharide precursor en bloc to a nascent polypeptide chain in the endoplasmic reticulum (see dolichyl-diphosphooligosaccharide biosynthesis) [PMID 17138701]. UDP-GlcNAc also involves the generation of glycosylphosphatidylinositol linkers for anchoring a variety of cell surface molecules to the plasma membrane. Glycosylphosphatidylinositol assembly initiates with the transfer of GlcNAc from UDP-GlcNAc to an L-1-phosphatidyl-inositol (see reaction an L-1-phosphatidyl-inositol + UDP-N-acetyl-α-D-glucosamine = a 6-(N-acetyl-α-D-glucosaminyl)-1-phosphatidyl-1D-myo-inositol + UDP + H+) [PMID 15772281], which is catalyzed by O-linked N-acetylglucosamine transferases (OGTs). OGT activity is required during gametogenesis and embryogenesis [PMID 12136030]. Generation of UDP-GlcNAc is possible by both de novo synthesis (this pathway) and salvage pathways, and the respective enzymes have been identified. In Arabidopsis, enzymes have been predicted to catalyze all the steps of this pathway, but their catalytic activities remain to be ascertained.
